# Protein biosynthesis > translation initiation > Pre-Initiation Complex (PIC) module > eIF2 Met-tRNA binding factor activity > eIF2 Met-tRNA binding factor complex

Organism: Acer truncatum
Source: MapMan bin assignment (PLAZA 5.0)

Protein biosynthesis > translation initiation > Pre-Initiation Complex (PIC) module > eIF2 Met-tRNA binding factor activity > eIF2 Met-tRNA binding factor complex > component eIF2-beta (1):
Atru.chr10.2340

Protein biosynthesis > translation initiation > Pre-Initiation Complex (PIC) module > eIF2 Met-tRNA binding factor activity > eIF2 Met-tRNA binding factor complex > component eIF2-gamma (3):
- Atru.chr4.2878
- Atru.chr2.1350
- Atru.chr2.1349

Identifier: 17.4.1.2.1
Parent bin: Protein biosynthesis > translation initiation > Pre-Initiation Complex (PIC) module > eIF2 Met-tRNA binding factor activity
Child terms with annotated genes: Protein biosynthesis > translation initiation > Pre-Initiation Complex (PIC) module > eIF2 Met-tRNA binding factor activity > eIF2 Met-tRNA binding factor complex > component eIF2-beta (1); Protein biosynthesis > translation initiation > Pre-Initiation Complex (PIC) module > eIF2 Met-tRNA binding factor activity > eIF2 Met-tRNA binding factor complex > component eIF2-gamma (3)
